Organism: Oropetium thomaeum
Source: MapMan bin assignment (PLAZA 5.0)

Genes assigned to this bin (1):
- Ot_Chr1_g04624

MapMan bin: Protein modification > S-nitrosylation > S-nitrosoglutathione reductase (GSNOR)
Identifier: 18.7.1
Parent bin: Protein modification > S-nitrosylation
